A KEGG organism pathway
Organism: Gordonia sp. KTR9 (Prokaryotes > Bacteria > Actinomycetota > Gordonia)
The steps and any description are KEGG's general ones. This genome's genes are matched to them by orthology.

[Interactions and regulation (reference wiring, genes placed by orthology)]
KTR9_2136 [ptsI] activates KTR9_2132 [ptsH] by phosphorylation.
KTR9_2132 [ptsH] activates KTR9_2133 [fruA] by phosphorylation.
KTR9_2134 [fruK] is linked to beta-D-Fructose 1,6-bisphosphate (relation type not given).

[Genes]
KTR9_2136: Phosphoenolpyruvate-protein kinase [K08483; EC 2.7.3.9]
KTR9_2132: Phosphotransferase system, HPr-related protein [K02784]
KTR9_2133: Phosphotransferase system, fructose-specific IIC component [K02770; EC 2.7.1.202]
KTR9_2134: Fructose-1-phosphate kinase and related fructose-6-phosphate kinase (PfkB) [K00882; EC 2.7.1.56]

Name of this pathway: Phosphotransferase system (PTS) - Gordonia sp. KTR9
KEGG pathway gor02060
Class: Environmental Information Processing > Membrane transport
